Hydrogen sulfide biosynthesis in Rhizomicrobium palustre

Class: Sulfur metabolism. Proteins placed by automatic annotation (unreviewed entries).

Sub-pathway: sulfite from sulfate
Step 1 of 3: sulfate adenylyltransferase (EC 2.7.7.4). Genes: cysD (FHS83_000208, A0A846MUY9)
  sulfate + ATP + H(+) = adenosine 5'-phosphosulfate + diphosphate [RHEA:18133]
Step 1 of 3: sulfate adenylyltransferase (EC 2.7.7.4); adenylyl-sulfate kinase (EC 2.7.1.25). Genes: cysN (FHS83_000207, A0A846MUH9)
  sulfate + ATP + H(+) = adenosine 5'-phosphosulfate + diphosphate [RHEA:18133]
  adenosine 5'-phosphosulfate + ATP = 3'-phosphoadenylyl sulfate + ADP + H(+) [RHEA:24152]
